Organism: Paeniglutamicibacter Y32M11, genome GCF_019285735.1 (Actinomycetota); 3 of 12 orthologous groups of one pathway present.

- RlmH, 23S rRNA pseudoU1915 N3-methylase RlmH (COG1576; EC 2.1.1.177): KUF55_RS01780 (WP_210149969.1, 152 aa)
- RlmN, 23S rRNA A2503 and tRNA A37 adenine C2-methylase RlmN (COG0820; EC 2.1.1.192): KUF55_RS16130 (WP_255557484.1, 401 aa)
- RluA, 23S rRNA- or tRNA-specific pseudouridine synthase RluA (COG0564; EC 5.4.99.28;EC 5.4.99.29): KUF55_RS01765 (WP_255557422.1, 357 aa), KUF55_RS06645 (WP_218818369.1, 312 aa)
Not found in this genome: RlmE (COG0293), RlmF (COG3129), RlmJ (COG2961), RlmK (COG1092), RlmL (COG0116), RlmM (COG2933), RlhA (COG0826), MrnC (COG1939), YhaM (COG3481)

Pathway or system: 23S rRNA modification.
